Glutathione biosynthesis in Aquicella lusitana

Class: Sulfur metabolism. Proteins placed by automatic annotation (unreviewed entries).

Sub-pathway: glutathione from L-cysteine and L-glutamate
Step 2 of 2: glutathione synthase (EC 6.3.2.3). Genes: gshB (C8D86_1345, A0A370G2X0)
  gamma-L-glutamyl-L-cysteine + glycine + ATP = glutathione + ADP + phosphate + H(+) [RHEA:13557]
